MapMan bin: Coenzyme metabolism > coenzyme A biosynthesis > phosphopantothenoylcysteine synthetase
Species: Zoysia japonica ssp. nagirizaki
Database: MapMan bin assignment (PLAZA 5.0)
Identifier: 7.4.3
Parent bin: Coenzyme metabolism > coenzyme A biosynthesis

Genes assigned to this bin (1):
- Zjn_sc00017.1.g02510.1.cf.mkhc
